Aminosugar metabolism in Parabacteroides merdae ERR1022364
Subsystem of AGORA2 Parabacteroides merdae ERR1022364, a genome-scale metabolic model of Parabacteroides merdae ERR1022364, version 2.01. It holds 13 reactions and 28 genes.
Reactions are grouped by the subsystem they have in other AGORA2 strains.

- N-acetylneuraminate => N-acetyl-D-mannosamine + Pyruvate in the cytoplasm. N-Acetylneuraminate lyase (EC 4.1.3.3), encoded by ERR1022364.contigs.RAST.CDS.248 or ERR1022364.contigs.RAST.CDS.2884.
- N-acetyl-D-glucosamine <=> N-acetyl-D-mannosamine in the cytoplasm. N-Acetylglucosamine 2-Epimerase (EC 5.1.3.8), encoded by ERR1022364.contigs.RAST.CDS.249.
- H2O + UDP-N-acetyl-alpha-D-glucosamine(2-) <=> N-acetyl-D-mannosamine + H+ + UDP in the cytoplasm. UDP-N-acetyl-D-glucosamine 2-epimerase (Hydrolysis) (EC 3.2.1.183, 5.1.3.14, 5.1.3.7), encoded by ERR1022364.contigs.RAST.CDS.320 or ERR1022364.contigs.RAST.CDS.905 or ERR1022364.contigs.RAST.CDS.3681 or ERR1022364.contigs.RAST.CDS.1743.
- N-acetyl-D-glucosamine 6-phosphate(2-) + H2O => Acetate + D-Glucosamine 6-phosphate in the cytoplasm. N-Acetylglucosamine-6-Phosphate Deacetylase (EC 3.5.1.25), encoded by ERR1022364.contigs.RAST.CDS.3592 or ERR1022364.contigs.RAST.CDS.3593.
- D-Glucosamine 6-phosphate + H2O => D-Fructose 6-phosphate + Ammonium in the cytoplasm. Glucosamine-6-Phosphate Deaminase (EC 3.5.99.6), encoded by ERR1022364.contigs.RAST.CDS.1986 or ERR1022364.contigs.RAST.CDS.3594.
- D-Fructose 6-phosphate + L-glutamine => D-Glucosamine 6-phosphate + L-glutamate in the cytoplasm. Glutamine-Fructose-6-Phosphate Transaminase (EC 2.6.1.16), no gene assigned.
- N,N-diacetylchitobiose + H2O <=> 2 N-acetyl-D-glucosamine in the cytoplasm. Hexosaminidase (EC 3.2.1.52), encoded by ERR1022364.contigs.RAST.CDS.1693 or ERR1022364.contigs.RAST.CDS.3305 or ERR1022364.contigs.RAST.CDS.3232 or ERR1022364.contigs.RAST.CDS.1960 or ERR1022364.contigs.RAST.CDS.3270 or ERR1022364.contigs.RAST.CDS.869 or ERR1022364.contigs.RAST.CDS.1476 or ERR1022364.contigs.RAST.CDS.1828 or ERR1022364.contigs.RAST.CDS.773 or ERR1022364.contigs.RAST.CDS.52 or ERR1022364.contigs.RAST.CDS.1156 or ERR1022364.contigs.RAST.CDS.252.
- N-Acetyl-D-glucosamine 1-phosphate + H+ + UTP => Diphosphate + UDP-N-acetyl-alpha-D-glucosamine(2-) in the cytoplasm. UDP-N-Acetylglucosamine Diphosphorylase (EC 2.7.7.23), no gene assigned.
- UDP-N-acetyl-alpha-D-glucosamine(2-) <=> UDP-N-acetyl-D-mannosamine in the cytoplasm. UDP-N-acetylglucosamine 2-epimerase (EC 5.1.3.14), encoded by ERR1022364.contigs.RAST.CDS.1743 or ERR1022364.contigs.RAST.CDS.3681 or ERR1022364.contigs.RAST.CDS.320 or ERR1022364.contigs.RAST.CDS.905.
- H2O + 2 NAD+ + UDP-N-acetyl-D-mannosamine => 3 H+ + 2 NADH + UDP-N-acetyl-D-mannosaminouronate in the cytoplasm. UDP-N-acetyl-D-mannosamine oxidoreductase (EC 1.1.1.336), encoded by ERR1022364.contigs.RAST.CDS.1725.
- UDP-N-acetyl-alpha-D-glucosamine(2-) <=> UDP-N-acetyl-D-galactosamine(2-) in the cytoplasm. UDP-N-Acetylglucosamine 4-Epimerase (EC 5.1.3.7), encoded by ERR1022364.contigs.RAST.CDS.3560.
- (R)-3-Hydroxytetradecanoyl-[acyl-carrier protein] + UDP-N-acetyl-alpha-D-glucosamine(2-) <=> acyl carrier protein + UDP-3-O-(3-hydroxytetradecanoyl)-N-acetylglucosamine in the cytoplasm. UDP-N-acetylglucosamine acyltransferase (EC 2.3.1.129), encoded by ERR1022364.contigs.RAST.CDS.387 or ERR1022364.contigs.RAST.CDS.2207.
- Phosphoenolpyruvate + UDP-N-acetyl-alpha-D-glucosamine(2-) <=> phosphate + UDP-N-acetyl-3-O-(1-carboxyvinyl)-D-glucosamine in the cytoplasm. UDP-N-acetylglucosamine 1-carboxyvinyltransferase (EC 2.5.1.7), encoded by ERR1022364.contigs.RAST.CDS.3526.